Organism: Nocardia coubleae. Proteins placed by automatic annotation (unreviewed entries).

Sub-pathway: L-homocysteine from O-succinyl-L-homoserine
Step 1 of 1. Genes: metZ (HGA10_09950, A0A846W354)
  O-succinyl-L-homoserine + hydrogen sulfide = L-homocysteine + succinate [RHEA:27826]

Sub-pathway: L-homoserine from L-aspartate
Step 1 of 3: aspartate kinase (EC 2.7.2.4). Genes: HGA10_07530 (A0A846W337), HGA10_18125 (A0A846W795)
  L-aspartate + ATP = 4-phospho-L-aspartate + ADP [RHEA:23776]
Step 2 of 3: aspartate-semialdehyde dehydrogenase (EC 1.2.1.11). Genes: asd (HGA10_18120, A0A846W9Z9)
  L-aspartate 4-semialdehyde + phosphate + NADP(+) = 4-phospho-L-aspartate + NADPH + H(+) [RHEA:24284]
Step 3 of 3: homoserine dehydrogenase (EC 1.1.1.3). Genes: HGA10_26015 (A0A846WDJ5)
  L-homoserine + NAD(+) = L-aspartate 4-semialdehyde + NADH + H(+) [RHEA:15757]
  L-homoserine + NADP(+) = L-aspartate 4-semialdehyde + NADPH + H(+) [RHEA:15761]

Sub-pathway: L-methionine from L-homocysteine (MetH route)
Step 1 of 1: methionine synthase (EC 2.1.1.13). Genes: metH (HGA10_22190, A0A846WA90)
  (6S)-5-methyl-5,6,7,8-tetrahydrofolate + L-homocysteine = (6S)-5,6,7,8-tetrahydrofolate + L-methionine [RHEA:11172]

Sub-pathway: O-acetyl-L-homoserine from L-homoserine
Step 1 of 1: homoserine O-acetyltransferase (EC 2.3.1.31). Genes: metXA (HGA10_25185, A0A846WD73)
  L-homoserine + acetyl-CoA = O-acetyl-L-homoserine + CoA [RHEA:13701]

Not placed at a step:
Other members. Genes: HGA10_07535 (A0A846W2B6), metE (HGA10_10760, A0A846W503)

Pathway: L-methionine biosynthesis via de novo pathway (amino-acid biosynthesis) in Nocardia coubleae.
